Pathway: Styrene degradation - Anoxybacillus sp. PDR2
KEGG pathway and00643
Organism: Anoxybacillus sp. PDR2 (Prokaryotes > Bacteria > Bacilli > Anoxybacillus)
The steps and any description are KEGG's general ones. This genome's genes are matched to them by orthology.
Class: Metabolism > Xenobiotics biodegradation and metabolism

[Reactions]
* 3-Vinylcatechol => 2-Hydroxy-6-oxoocta-2,4,7-trienoate. 3-Vinylcatechol + Oxygen <=> 2-Hydroxy-6-oxoocta-2,4,7-trienoate (R05404, EC 1.13.11.2). Catalysed by catechol 2,3-dioxygenase: GRQ40_03490.
* Phenylacetonitrile => Phenylacetic acid. Phenylacetonitrile + 2 H2O <=> Phenylacetic acid + Ammonia (R07855, EC 3.5.5.1). Catalysed by nitrilase: GRQ40_05100.
